Pseudomonas oryzihabitans FDAARGOS_657
======================================

Carbohydrate-active enzymes of this genome, by CAZy family (locus or protein name [GenBank protein]).
Taxonomy ID: 47885
Lineage: cellular organisms; Bacteria; Pseudomonadati; Pseudomonadota; Gammaproteobacteria; Pseudomonadales; Pseudomonadaceae; Pseudomonas; Pseudomonas putida group
Glycoside Hydrolases (GH) in 38 proteins; GlycosylTransferases (GT) in 47 proteins; Polysaccharide Lyases (PL) in 1 proteins; Carbohydrate Esterases (CE) in 4 proteins; Carbohydrate-Binding Modules (CBM) in 8 proteins

GH1
  FOB65_06455 [QEU06353.1]
GH3
  FOB65_02655 (BglX) [QEU02250.1]
  FOB65_13980 (NagZ) [QEU04375.1]
GH5
  FOB65_06255 [QEU02926.1]
  FOB65_21335 [QEU05747.1]
  FOB65_18685 [QEU05249.1]
  FOB65_15130 [QEU04588.1]
  FOB65_17985 [QEU05114.1]
GH5+GH5
  FOB65_05735 [QEU02828.1]
GH8
  FOB65_02315 (BcsZ) [QEU02187.1]
GH10
  FOB65_09110 [QEU03452.1]
GH13
  FOB65_07525 (TreS) [QEU03151.1]
  FOB65_07565 (TreY) [QEU03158.1]
  FOB65_07520 [QEU03150.1]
GH15
  FOB65_16330 [QEU04807.1]
  FOB65_01865 [QEU02105.1]
  FOB65_15650 [QEU04683.1]
GH23
  FOB65_14040 [QEU04385.1]
  FOB65_02120 (MltF) [QEU02151.1]
  FOB65_13085 [QEU04200.1]
GH23+CBM50+CBM50+CBM50
  FOB65_08410 [QEU03321.1]
GH33
  FOB65_04530 [QEU02607.1]
GH37
  FOB65_02010 (TreA) [QEU02131.1]
GH73
  FOB65_12495 (FlgJ) [QEU04090.1]
GH77
  FOB65_07570 (MalQ) [QEU03159.1]
GH103
  FOB65_02370 (MltB) [QEU02196.1]
  FOB65_02415 [QEU02204.1]
GH114
  FOB65_18520 [QEU05217.1]
GH166+CE21
  FOB65_18695 [QEU06457.1]
GH186
  FOB65_23065 [QEU06065.1]
  FOB65_02680 [QEU02255.1]
GHnc
  FOB65_02025 [QEU02134.1]
  FOB65_13215 (MltG) [QEU04225.1]
  FOB65_02375 [QEU06326.1]
GT1
  FOB65_05335 [QEU02757.1]
GT2
  FOB65_12575 [QEU04106.1]
  FOB65_24350 [QEU06311.1]
  FOB65_18595 [QEU05232.1]
  FOB65_16590 [QEU04856.1]
  FOB65_02580 [QEU06328.1]
  FOB65_02325 (BcsA) [QEU02188.1]
  FOB65_23070 (MdoH) [QEU06066.1]
  FOB65_07475 [QEU03142.1]
  FOB65_19120 (ArnC) [QEU05326.1]
  FOB65_18665 [QEU05246.1]
  FOB65_18610 [QEU05235.1]
GT2+GT4
  FOB65_12445 [QEU04080.1]
  FOB65_12450 [QEU04081.1]
GT4
  FOB65_06445 [QEU02956.1]
  FOB65_20775 [QEU05643.1]
  FOB65_24335 [QEU06308.1]
  FOB65_18615 [QEU05236.1]
  FOB65_18630 [QEU05239.1]
  FOB65_20785 (fragment) [QEU05645.1]
  FOB65_20780 [QEU05644.1]
  FOB65_24305 [QEU06302.1]
  FOB65_18885 [QEU05286.1]
  FOB65_18620 [QEU05237.1]
  FOB65_18720 [QEU05254.1]
  FOB65_24345 [QEU06310.1]
GT5
  FOB65_07580 (GlgA) [QEU06363.1]
GT9
  FOB65_24300 (WaaC) [QEU06301.1]
  FOB65_24295 (WaaF) [QEU06300.1]
GT19
  FOB65_03320 (LpxB) [QEU02376.1]
GT20
  FOB65_22590 (OtsA) [QEU05974.1]
GT26
  FOB65_18670 [QEU05247.1]
GT28
  FOB65_14625 (MurG) [QEU04492.1]
GT30
  FOB65_14895 [QEU04542.1]
GT35
  FOB65_14425 [QEU04454.1]
GT51
  FOB65_23170 [QEU06085.1]
  FOB65_23320 (MtgA) [QEU06114.1]
  FOB65_22140 (MrcB) [QEU05899.1]
GT73
  FOB65_04580 [QEU02615.1]
GT83
  FOB65_19105 (ArnT) [QEU06464.1]
GT104
  FOB65_09065 (EarP) [QEU03443.1]
GT119
  FOB65_14630 (FtsW) [QEU06420.1]
  FOB65_02365 (RodA) [QEU06325.1]
GT121
  FOB65_01440 [QEU06313.1]
GTnc
  FOB65_12605 [QEU04111.1]
PL7
  FOB65_07535 [QEU03153.1]
CE4
  FOB65_10630 [QEU03740.1]
  FOB65_10780 (PuuE) [QEU03770.1]
CE11
  FOB65_14600 [QEU04487.1]
CBM48+GH13
  FOB65_07555 (GlgX) [QEU06362.1]
  FOB65_14420 (GlgX) [QEU04453.1]
  FOB65_07530 (GlgB) [QEU03152.1]
  FOB65_07575 (TreZ) [QEU03160.1]
CBM50
  FOB65_19780 [QEU05451.1]
  FOB65_03420 [QEU02396.1]
  FOB65_17150 [QEU04960.1]